Prephenate biosynthesis in Neobacillus thermocopriae

Class: Metabolic intermediate biosynthesis. Proteins placed by automatic annotation (unreviewed entries).

Sub-pathway: prephenate from chorismate
Step 1 of 1: chorismate mutase (EC 5.4.99.5). Genes: aroH (G4Z05_13390, A0A6B3TTK6)
  chorismate = prephenate [RHEA:13897]
